# NR2F6
Organism: Homo sapiens

Predicted complexes listed under this subunit:
- NR2F6, ETFBKMT [hu.MAP3]
- NR2F6, MPPED2 [hu.MAP, hu.MAP2]